Hydrogen sulfide biosynthesis in Comamonas testosteroni

Class: Sulfur metabolism. Proteins placed by automatic annotation (unreviewed entries).

Sub-pathway: sulfite from sulfate
Step 1 of 3: sulfate adenylyltransferase (EC 2.7.7.4). Genes: cysD (DZC30_09280, A0A373FPK7), cysD_1 (NCTC10698_02382, A0A8B4S4N4)
  sulfate + ATP + H(+) = adenosine 5'-phosphosulfate + diphosphate [RHEA:18133]
Step 1 of 3: sulfate adenylyltransferase (EC 2.7.7.4); adenylyl-sulfate kinase (EC 2.7.1.25). Genes: cysN (DZC30_09285, A0A373FMR1), cysNC (NCTC10698_02381, A0A8B4S131)
  sulfate + ATP + H(+) = adenosine 5'-phosphosulfate + diphosphate [RHEA:18133]
  adenosine 5'-phosphosulfate + ATP = 3'-phosphoadenylyl sulfate + ADP + H(+) [RHEA:24152]
